2763645.3 (emmamglass/ProbioticsAndWomensHealth): Glycerophospholipid metabolism
Organism: Lentihominibacter hominis
8 reactions and 8 genes.
The model file names no subsystems; reactions are grouped by the subsystem or pathway that their identifiers have in BiGG, VMH, KEGG or MetaCyc, so a group may be only a fragment of its pathway.
Gene identifiers with a prefix, such as abut:Ami103574_06200, appear to be sequence matches in KEGG and can belong to other species.

reaction | equation | compartment | EC | gene rule | PMID
1.1.1.8-RXN | Glycerol-3-phosphate + NAD ⇌ NADH + H+ + Glycerone-phosphate | cytosol | 1.1.1.8, 1.1.1.94 | abut:Ami103574_06200 | -
Glycerol-3-Phosphate Dehydrogenase (Nad(P)+)-(Nadp) | NADP + Glycerol-3-phosphate ⇌ NADPH + H+ + Glycerone-phosphate | cytosol | 1.1.1.94 | abut:Ami103574_06200 | -
cardiolipin synthase | 2 Phosphatidylglycerol ⇌ Cardiolipin + Glycerol | cytosol | 2.7.8.- | anr:Ana3638_18280 or cbol:CGC65_16900 | -
Phsophatidyl-L-serine carboxy-lyase | ps_BS + H+ ⇌ Phosphatidylethanolamine + CO2 | cytosol | 4.1.1.65 | lil:LA_2616 or lwl:FHG68_12300 | -
Phosphatidylethanolamine phosphatidohydrolase | H2O + Phosphatidylethanolamine ⇌ H+ + Aminoethanol + 1,2-diacyl-sn-glycerol 3-phosphate | cytosol | 3.1.4.4 | hna:Hneap_2217 | -
CTP:phosphatidate cytidyltransferase | 1,2-diacyl-sn-glycerol 3-phosphate + CTP ⇌ CDP-diacylglycerol + PPi | cytosol | 2.7.7.41 | amic:Ami3637_13325 | -
CDPdiacylglycerol:sn-glycerol-3-phosphate 3-phosphatidyltransferase | Glycerol-3-phosphate + CDP-diacylglycerol ⇌ Phosphatidylglycerophosphate + CMP + H+ | cytosol | 2.7.8.5 | amij:EQM06_05990 | -
Phosphatidylcholine phosphatidohydrolase | Lecithin + H2O ⇌ Choline + H+ + 1,2-diacyl-sn-glycerol 3-phosphate | cytosol | 3.1.4.4 | hna:Hneap_2217 | -